N(7)-methylguanine-tRNA biosynthesis in Gracilibacillus halotolerans

Class: tRNA modification. Proteins placed by automatic annotation (unreviewed entries).

Member: tRNA (guanine(46)-N(7))-methyltransferase (EC 2.1.1.33). Genes: trmB (GGQ92_002470, A0A841RQK7)
  guanosine(46) in tRNA + S-adenosyl-L-methionine = N(7)-methylguanosine(46) in tRNA + S-adenosyl-L-homocysteine [RHEA:42708]
